# Glycosaminoglycan biosynthesis - chondroitin sulfate / dermatan sulfate - Pseudochaenichthys georgianus (South Georgia icefish)
KEGG pathway pgeo00532
Organism: Pseudochaenichthys georgianus (South Georgia icefish) (Eukaryotes > Animals > Fishes > other Teleostei)
Projected from a reference pathway through KEGG orthologs, so not all of it need apply to this organism.
Class: Metabolism > Glycan biosynthesis and metabolism

Glycosaminoglycan biosynthesis, linkage tetrasaccharide (module M00057, complete in this genome)
1) [Protein]-L-serine => (Xyl)1 (Ser)1. UDP-D-xylose + [Protein]-L-serine <=> UDP + G00154 (R05925, EC 2.4.2.26). Catalysed by protein xylosyltransferase: 117450518, xylt2 (117451409), xylt1 (117454821).
2) (Xyl)1 (Ser)1 => (Gal)1 (Xyl)1 (Ser)1. UDP-D-galactose + G00154 <=> UDP + G00155 (R05926, EC 2.4.1.133). Catalysed by xylosylprotein 4-beta-galactosyltransferase: b4galt7 (117453976).
3) (Gal)1 (Xyl)1 (Ser)1 => (Gal)2 (Xyl)1 (Ser)1. UDP-D-galactose + G00155 <=> UDP + G00156 (R05927, EC 2.4.1.134). Catalysed by galactosylxylosylprotein 3-beta-galactosyltransferase: b3galt6 (117447155).
4) (Gal)2 (Xyl)1 (Ser)1 => (Gal)2 (GlcA)1 (Xyl)1 (Ser)1. UDP-D-glucuronate + G00156 <=> UDP + G00157 (R05928, EC 2.4.1.135). Catalysed by galactosylgalactosylxylosylprotein 3-beta-glucuronosyltransferase 3: b3gat3 (117463830).

Glycosaminoglycan biosynthesis, chondroitin sulfate backbone (module M00058, complete in this genome)
1) (Gal)2 (GlcA)1 (Xyl)1 (Ser)1 => (Gal)2 (GalNAc)1 (GlcA)1 (Xyl)1 (Ser)1. UDP-N-acetyl-D-galactosamine + G00157 <=> UDP + G00158 (R05929, EC 2.4.1.174). Catalysed by chondroitin sulfate N-acetylgalactosaminyltransferase 1/2: 117452984, csgalnact2 (117459531).
2) (Gal)2 (GalNAc)1 (GlcA)1 (Xyl)1 (Ser)1 => (Gal)2 (GalNAc)1 (GlcA)2 (Xyl)1 (Ser)1. UDP-D-glucuronate + G00158 <=> UDP + G00159 (R05931, EC 2.4.1.226). Catalysed by chondroitin polymerizing factor: chpfa (117467052); chondroitin polymerizing factor 2: chpf2 (117465676); chondroitin sulfate synthase: chsy3 (117456679), chsy1 (117465698).
3) (Gal)2 (GalNAc)1 (GlcA)2 (Xyl)1 (Ser)1 => (Gal)2 (GalNAc)2 (GlcA)2 (Xyl)1 (Ser)1. UDP-N-acetyl-D-galactosamine + G00159 <=> UDP + G00160 (R05932, EC 2.4.1.175). Catalysed by chondroitin polymerizing factor: chpfa; chondroitin sulfate synthase: chsy3, chsy1.

Further reactions
  Chondroitin <=> Dermatan (R04104, EC 5.1.3.19). Catalysed by chondroitin-glucuronate 5-epimerase: dse (117439933), 117465996.

Other genes on the map
  chst11 (117443078): carbohydrate sulfotransferase 11 [K01017; EC 2.8.2.5]
  si:ch211-236h17.3 (117450052): carbohydrate sulfotransferase 11 isoform X1 [K01017; EC 2.8.2.5]
  117450891: carbohydrate sulfotransferase 11-like [K01017; EC 2.8.2.5]
  117449025: chondroitin 6-sulfotransferase 3 [K01020; EC 2.8.2.17]
  chst3a (117459357): chondroitin 6-sulfotransferase 3 [K01020; EC 2.8.2.17]
  chst3b (117464356): chondroitin 6-sulfotransferase 3 [K01020; EC 2.8.2.17]
  usta (117440134): dermatan/chondrotin sulfate uronyl 2-O-sulfotransferase UST [K03193; EC 2.8.2.-]
  117448066: chondroitin 4-sulfotransferase 12 [K04742; EC 2.8.2.5]
  chst12a (117450534): chondroitin 4-sulfotransferase 12 [K04742; EC 2.8.2.5]
  117463882: chondroitin 4-sulfotransferase 12 [K04742; EC 2.8.2.5]
  chst7 (117445742): chondroitin 6-sulfotransferase 7 [K04743; EC 2.8.2.17]
  chst14 (117445457): dermatan 4-sulfotransferase 1 [K08105; EC 2.8.2.35]
  117459309: carbohydrate sulfotransferase 15-like [K08106; EC 2.8.2.33]
  117465137: carbohydrate sulfotransferase 15-like isoform X2 [K08106; EC 2.8.2.33]

Modules complete in this genome
  Glycosaminoglycan biosynthesis, linkage tetrasaccharide (M00057)
  Glycosaminoglycan biosynthesis, chondroitin sulfate backbone (M00058)
